N-acetylneuraminate degradation in Enterococcus rotai

Class: Amino-sugar metabolism. Proteins placed by automatic annotation (unreviewed entries).

Sub-pathway: D-fructose 6-phosphate from N-acetylneuraminate
Step 5 of 5: glucosamine-6-phosphate deaminase (EC 3.5.99.6). Genes: nagB (ATZ35_01520, A0A0U2LTP1)
  alpha-D-glucosamine 6-phosphate + H2O = beta-D-fructose 6-phosphate + NH4(+) [RHEA:12172]
